# Pentose and glucuronate interconversions - Candidatus Methanoplasma termitum
KEGG pathway mear00040
Organism: Candidatus Methanoplasma termitum (Prokaryotes > Archaea > Thermoplasmatota > Methanoplasma)
Genes are placed on KEGG's reference pathway by orthology. The organism may not use every step.
Class: Metabolism > Carbohydrate metabolism

[Reactions]
* D-Ribulose 5-phosphate <=> D-Xylulose 5-phosphate (R01529, EC 5.1.3.1). Catalysed by ribulose-phosphate 3-epimerase: Mpt1_c03860.
* D-Ribulose 1-phosphate <=> Glycerone phosphate + Glycolaldehyde (R12696, EC 4.1.2.17). Catalysed by L-fuculose-phosphate aldolase: fucA (Mpt1_c11240).
